Tetrahydrofolylpolyglutamate biosynthesis in Mesocestoides corti

Class: Cofactor biosynthesis. Proteins placed by automatic annotation (unreviewed entries).

Member: tetrahydrofolate synthase (EC 6.3.2.17). Genes: MCOS_LOCUS6734 (A0A0R3UHD3)
  (6S)-5,6,7,8-tetrahydrofolyl-(gamma-L-Glu)(n) + L-glutamate + ATP = (6S)-5,6,7,8-tetrahydrofolyl-(gamma-L-Glu)(n+1) + ADP + phosphate + H(+) [RHEA:10580]
